# D-Amino acid metabolism - Phenylobacterium zucineum
KEGG pathway pzu00470
Organism: Phenylobacterium zucineum (Prokaryotes > Bacteria > Alphaproteobacteria > Phenylobacterium)
Derived from the reference map by orthology, which does not show that the pathway is active here.
Class: Metabolism > Metabolism of other amino acids

## Reactions
  D-Arginine => 5-Guanidino-2-oxopentanoate. D-Arginine + Acceptor + H2O <=> 5-Guanidino-2-oxopentanoate + Ammonia + Reduced acceptor (R11018, EC 1.4.99.6). Catalysed by D-arginine dehydrogenase: PHZ_c0678.
  D-Ornithine <=> 5-Amino-2-oxopentanoic acid. D-Ornithine + 2-Oxo acid <=> 5-Amino-2-oxopentanoic acid + D-Amino acid (R02459, EC 2.6.1.21). Catalysed by D-alanine transaminase: PHZ_c1727.
  D-Arginine <=> 5-Guanidino-2-oxopentanoate. D-Arginine + 2-Oxo acid <=> 5-Guanidino-2-oxopentanoate + D-Amino acid (R02924, EC 2.6.1.21). Catalysed by D-alanine transaminase: PHZ_c1727.
  L-Alanine <=> D-Alanine (R00401, EC 5.1.1.1). Catalysed by alanine racemase: alr (PHZ_c0061).
  D-Alanine <=> Pyruvate. D-Alanine + 2-Oxoglutarate <=> Pyruvate + D-Glutamate (R01148, EC 2.6.1.21). Catalysed by D-alanine transaminase: PHZ_c1727.
  D-Alanine => D-Alanyl-D-alanine. ATP + 2 D-Alanine <=> ADP + Orthophosphate + D-Alanyl-D-alanine (R01150, EC 6.3.2.4). Catalysed by D-alanine-D-alanine ligase: ddlB (PHZ_c2317).
  D-Alanine <=> Pyruvate. D-Amino acid + Pyruvate <=> 2-Oxo acid + D-Alanine (R01344, EC 2.6.1.21). Catalysed by D-alanine transaminase: PHZ_c1727.
  L-Aspartate <=> D-Aspartate (R00491, EC 5.1.1.13). Catalysed by aspartate racemase: PHZ_c2913, PHZ_c1977.
  D-Glutamine => D-Glutamate. D-Glutamine + H2O <=> D-Glutamate + Ammonia (R01579, EC 3.5.1.2). Catalysed by phosphoribosylformylglycinamidine synthase subunit PurQ / glutaminase: purQ (PHZ_c1013).
  D-Glutamate => UDP-N-acetylmuramoyl-L-alanyl-D-glutamate. ATP + UDP-N-acetylmuramoyl-L-alanine + D-Glutamate <=> ADP + Orthophosphate + UDP-N-acetylmuramoyl-L-alanyl-D-glutamate (R02783, EC 6.3.2.9). Catalysed by UDP-N-acetylmuramoylalanine--D-glutamate ligase: murD (PHZ_c2325).
  D-Glutamate => N-Acetyl-D-glutamate. D-Glutamate + Acetyl-CoA <=> N-Acetyl-D-glutamate + CoA (R13096, EC 2.3.1.-). Catalysed by D-glutamate N-acetyltransferase: PHZ_c2011.
  N-Acetyl-D-glutamate <=> N-Acetyl-L-glutamate (R13097, EC 5.1.1.25). Catalysed by L-Ala-D/L-Glu epimerase / N-acetyl-D-glutamate racemase: PHZ_c3008, PHZ_c2014.
  L-Glutamate <=> D-Glutamate (R00260, EC 5.1.1.3). Catalysed by glutamate racemase: PHZ_c0121.
  D-Phenylalanine => Phenylpyruvate. D-Phenylalanine + H2O + Quinone <=> Phenylpyruvate + Ammonia + Hydroquinone (R01374, EC 1.4.5.1). Catalysed by D-amino-acid dehydrogenase: PHZ_c0060.
  D-Phenylalanine <=> Phenylpyruvate. D-Phenylalanine + 2-Oxoglutarate <=> Phenylpyruvate + D-Glutamate (R01582, EC 2.6.1.21). Catalysed by D-alanine transaminase: PHZ_c1727.
  LL-2,6-Diaminoheptanedioate <=> meso-2,6-Diaminoheptanedioate (R02735, EC 5.1.1.7). Catalysed by diaminopimelate epimerase: dapF (PHZ_c0127).
  meso-2,6-Diaminoheptanedioate => L-Lysine. meso-2,6-Diaminoheptanedioate <=> L-Lysine + CO2 (R00451, EC 4.1.1.20). Catalysed by diaminopimelate decarboxylase: lysA (PHZ_c0634).
  D-Lysine => 6-Amino-2-oxohexanoate. D-Lysine + 2-Oxo acid <=> 6-Amino-2-oxohexanoate + D-Amino acid (R02851, EC 2.6.1.21). Catalysed by D-alanine transaminase: PHZ_c1727.
